ABC transporters - Etheostoma cragini (Arkansas darter)
KEGG pathway ecra02010
Organism: Etheostoma cragini (Arkansas darter) (Eukaryotes > Animals > Fishes > other Teleostei)
Derived from the reference map by orthology, which does not show that the pathway is active here.
Class: Environmental Information Processing > Membrane transport

The ATP-binding cassette (ABC) transporters form one of the largest known protein families, and are widespread in bacteria, archaea, and eukaryotes. They couple ATP hydrolysis to active transport of a wide variety of substrates such as ions, sugars, lipids, sterols, peptides, proteins, and drugs. The structure of a prokaryotic ABC transporter usually consists of three components; typically two integral membrane proteins each having six transmembrane segments, two peripheral proteins that bind and hydrolyze ATP, and a periplasmic (or lipoprotein) substrate-binding protein. Many of the genes for the three components form operons as in fact observed in many bacterial and archaeal genomes. On the other hand, in a typical eukaryotic ABC transporter, the membrane spanning protein and the ATP-binding protein are fused, forming a multi-domain protein with the membrane-spanning domain (MSD) and the nucleotide-binding domain (NBD).

Genes
* cftr (117949343): cystic fibrosis transmembrane conductance regulator [K05031; EC 5.6.1.6]
* abcc8 (117949295): ATP-binding cassette subfamily C (CFTR/MRP) member 8 [K05032]
* abcc9 (117939070): ATP-binding cassette subfamily C (CFTR/MRP) member 9 [K05033]
* 117934569: ATP-binding cassette, subfamily A (ABC1), member 1 [K05641]
* 117936722: ATP-binding cassette, subfamily A (ABC1), member 1 [K05641]
* abca7 (117950885): ATP-binding cassette, subfamily A (ABC1), member 1 [K05641]
* abca2 (117944766): ATP-binding cassette, subfamily A (ABC1), member 2 [K05642]
* abca3b (117958090): ATP-binding cassette, subfamily A (ABC1), member 3 [K05643]
* abca12 (117952742): ATP-binding cassette, subfamily A (ABC1), member 12 [K05646]
* abca5 (117937084): ATP-binding cassette, subfamily A (ABC1), member 5 [K05648]
* tap1 (117945671): antigen peptide transporter 1 [K05653; EC 7.4.2.14]
* tap2t (117936512): antigen peptide transporter 2 [K05654; EC 7.4.2.14]
* tap2a (117956712): antigen peptide transporter 2a [K05654; EC 7.4.2.14]
* abcb8 (117954455): ATP-binding cassette, subfamily B (MDR/TAP), member 8 [K05655]
* abcb9 (117944717): ATP-binding cassette, subfamily B (MDR/TAP), member 9 [K05656]
* abcb10 (117953713): ATP-binding cassette, subfamily B (MDR/TAP), member 10 [K05657]
* abcb4 (117946865): ATP-binding cassette, sub-family B (MDR/TAP), member 4 [K05658; EC 7.6.2.2]
* abcb6a (117939421): ATP-binding cassette, subfamily B (MDR/TAP), member 6 [K05661]
* abcb6b (117953195): ATP-binding cassette, subfamily B (MDR/TAP), member 6 [K05661]
* abcb7 (117951310): ATP-binding cassette, subfamily B (MDR/TAP), member 7 [K05662]
* abcb11b (117939239): ATP-binding cassette, subfamily B (MDR/TAP), member 11 [K05664]
* abcb11a (117953231): ATP-binding cassette, subfamily B (MDR/TAP), member 11 [K05664]
* abcc1 (117957996): multidrug resistance-associated protein 1 [K05665; EC 7.6.2.3]
* abcc6a (117960550): multidrug resistance-associated protein 1 [K05665; EC 7.6.2.3]
* abcc2 (117960505): ATP-binding cassette, subfamily C (CFTR/MRP), member 2 [K05666]
* abcc3 (117937380): ATP-binding cassette, subfamily C (CFTR/MRP), member 3 [K05667]
* wu:fb13g09 (117951811): ATP-binding cassette, subfamily C (CFTR/MRP), member 5 [K05668]
* abcc12 (117944400): ATP-binding cassette, subfamily C (CFTR/MRP), member 12 [K05672]
* 117956550: ATP-binding cassette, subfamily C (CFTR/MRP), member 12 [K05672]
* 117952962: multidrug resistance-associated protein 4-like isoform X1 [K05673]
* abcc10 (117951957): ATP-binding cassette, subfamily C (CFTR/MRP), member 10 [K05674]
* 117938962: ATP-binding cassette sub-family D member 2-like [K05676; EC 7.6.2.4]
* abcd3a (117937728): ATP-binding cassette sub-family D member 3a isoform X1 [K05677; EC 7.6.2.4]
* abcd4 (117961120): ATP-binding cassette sub-family D member 4 isoform X1 [K05678; EC 7.6.2.8]
* 117942469: ATP-binding cassette, subfamily G (WHITE), member 4 [K05680]
* abcg4a (117956112): ATP-binding cassette, subfamily G (WHITE), member 4 [K05680]
* abcg5 (117960682): ATP-binding cassette, subfamily G (WHITE), member 5 (sterolin 1) [K05683]
* abcg8 (117960681): ATP-binding cassette, subfamily G (WHITE), member 8 (sterolin 2) [K05684]
